One subsystem of Gut microbiome atlas model msp_1371, a genome-scale metabolic model of unclassified Muribaculaceae (metagenomic species pangenome msp_1371): 13 reactions.
The model file names no subsystems; reactions are grouped by the subsystem or pathway that their identifiers have in BiGG, VMH, KEGG or MetaCyc, so a group may be only a fragment of its pathway.

1. (R)-Mevalonate:NAD+ oxidoreductase (CoA-acetylating), EC 1.1.1.88
   2 NAD + CoA + Mevalonic acid <-> 2 NADH + 2 H+ + HMG-CoA  (cytosol)

2. ATP:(R)-mevalonate 5-phosphotransferase, EC 2.7.1.36
   ATP + Mevalonic acid -> ADP + 5-phosphomevalonate  (cytosol)

3. ATP:(R)-5-phosphomevalonate phosphotransferase, EC 2.7.4.2
   ATP + 5-phosphomevalonate <-> ADP + 5-diphosphomevalonate  (cytosol)

4. ATP:(R)-5-diphosphomevalonate carboxy-lyase (dehydrating), EC 4.1.1.33
   ATP + 5-diphosphomevalonate -> ADP + Phosphate + CO2 + Isopentenyldiphosphate  (cytosol)

5. Isopentenyl-diphosphate delta3-delta2-isomerase, EC 5.3.3.2
   Isopentenyldiphosphate <-> DMAPP  (cytosol)

6. Dimethylallyl-diphosphate:isopentenyl-diphosphate, EC 2.5.1.1, 2.5.1.10, 2.5.1.29
   Isopentenyldiphosphate + DMAPP -> PPi + Geranyldiphosphate  (cytosol)

7. Geranyl-diphosphate:isopentenyl-diphosphate geranyltrans-transferase, EC 2.5.1.1, 2.5.1.10, 2.5.1.29
   Isopentenyldiphosphate + Geranyldiphosphate -> PPi + Farnesyldiphosphate  (cytosol)

8. decaprenyl synthase, EC 2.5.1.91
   7 Isopentenyldiphosphate + Farnesyldiphosphate -> 7 PPi + all trans Decaprenyl diphosphate  (cytosol)

9. di-trans,poly-cis-Decaprenyl-diphosphate:isopentenyl-diphosphate, EC 2.5.1.31
   7 Isopentenyldiphosphate + trans,trans,cis-Geranylgeranyl diphosphate -> 7 PPi + Bactoprenyl diphosphate  (cytosol)

10. CTP: 2-C-Methyl-D-erythritol 4-phosphate cytidylyltransferase, EC 2.7.7.60
   CTP + 2-C-methyl-D-erythritol4-phosphate <-> PPi + 4--cytidine5-diphospho-2-C-methyl-D-erythritol  (cytosol)

11. 2-Phospho-4-(cytidine 5'-diphospho)-2-C-methyl-D-erythritol, EC 4.6.1.12
   CMP + 2-C-methyl-D-erythritol2-4-cyclodiphosphate -> 2-phospho-4--cytidine5-diphospho-2-C-methyl-D-erythritol  (cytosol)

12. 1-Deoxy-D-xylulose-5-phosphate isomeroreductase, EC 1.1.1.267
   NADP + 2-C-methyl-D-erythritol4-phosphate <-> NADPH + H+ + 1-deoxy-D-xylulose5-phosphate  (cytosol)

13. (E)-4-hydroxy-3-methylbut-2-en-1-yl-diphosphate:oxidized ferredoxinoxidoreductase (hydrating), EC 1.17.7.1
   2-C-methyl-D-erythritol2-4-cyclodiphosphate + 2 Reducedferredoxin <-> H2O + 1-Hydroxy-2-methyl-2-butenyl 4-diphosphate + 2 Oxidizedferredoxin  (cytosol)

Subsystem: Terpenoid backbone biosynthesis